# Two-component system - Thermanaerosceptrum fracticalcis
KEGG pathway tfr02020
Organism: Thermanaerosceptrum fracticalcis (Prokaryotes > Bacteria > Clostridia > Thermanaerosceptrum)
Projected from a reference pathway through KEGG orthologs, so not all of it need apply to this organism.
Class: Environmental Information Processing > Signal transduction

[Interactions and regulation (reference wiring, genes placed by orthology)]
- Orthophosphate is linked to phoR (relation type not given).
- BR63_11785 [degS] activates BR63_11780 [degU] by phosphorylation.
- Oxygen is linked to BR63_10670 [resE]/BR63_18955 [resE] (relation type not given).
- Acetoacetate is linked to atoS/BR63_11075 [atoS] (relation type not given).
- BR63_05135 [cheA] activates cheB by phosphorylation.
- BR63_18300 [kinC] activates spo0A and BR63_12630 [spo0F] by phosphorylation.
- BR63_14275 [kinE] activates BR63_12630 [spo0F] and spo0A by phosphorylation.

[Genes]
- BR63_15940: NAD-dependent malic enzyme [K00027; EC 1.1.1.38]
- BR63_17445: NAD-dependent malic enzyme [K00027; EC 1.1.1.38]
- BR63_01580: cytochrome ubiquinol oxidase subunit I [K00425; EC 7.1.1.7]
- cydB (BR63_01585): cytochrome d ubiquinol oxidase subunit II [K00426; EC 7.1.1.7]
- BR63_05905: chemotaxis protein CheR [K00575; EC 2.1.1.80]
- BR63_00570: acetyl-CoA C-acyltransferase [K00626; EC 2.3.1.9]
- BR63_02845: acetyl-CoA C-acyltransferase [K00626; EC 2.3.1.9]
- BR63_10715: acetyl-CoA C-acyltransferase [K00626; EC 2.3.1.9]
- BR63_15245: acetyl-CoA C-acyltransferase [K00626; EC 2.3.1.9]
- atoD (BR63_08065): acetate CoA-transferase subunit alpha [K01034; EC 2.8.3.8, 2.8.3.9]
- BR63_17735: 3-oxoacid CoA-transferase subunit A [K01034; EC 2.8.3.8, 2.8.3.9]
- BR63_08070: 3-oxoacid CoA-transferase subunit B [K01035; EC 2.8.3.8, 2.8.3.9]
- BR63_17740: 3-oxoacid CoA-transferase subunit B [K01035; EC 2.8.3.8, 2.8.3.9]
- BR63_12475: UDP-N-acetylglucosamine 2-epimerase (non-hydrolyzing) [K01791; EC 5.1.3.14]
- glnA (BR63_01170): type I glutamate--ammonia ligase [K01915; EC 6.3.1.2]
- glnA (BR63_01185): type I glutamate--ammonia ligase [K01915; EC 6.3.1.2]
- BR63_17620: glutamine synthetase type III [K01915; EC 6.3.1.2]
- pstS (BR63_13050): phosphate transport system substrate-binding protein [K02040]
- cpaB (BR63_03015): pilus assembly protein CpaB [K02279]
- BR63_03120: pilus assembly protein CpaB [K02279]
- cpaB (BR63_11750): pilus assembly protein CpaB [K02279]
- BR63_03035: CpaF family protein [K02283; EC 7.4.2.8]
- BR63_03130: hypothetical protein [K02283; EC 7.4.2.8]
- BR63_11740: CpaF family protein [K02283; EC 7.4.2.8]
- BR63_13615: CpaF family protein [K02283; EC 7.4.2.8]
- BR63_16460: type II secretion system protein E [K02283; EC 7.4.2.8]
- dnaA (BR63_13500): chromosomal replication initiator protein [K02313]
- flgM (BR63_11695): negative regulator of flagellin synthesis FlgM [K02398]
- BR63_12630: response regulator [K02490]
- BR63_03060: hypothetical protein [K02651]
- rpoN (BR63_11420): RNA polymerase sigma-54 factor [K03092]
- dltA (BR63_18000): D-alanine--poly(phosphoribitol) ligase subunit DltA [K03367; EC 6.1.1.13]
- BR63_05135: chemotaxis protein CheA [K03407; EC 2.7.13.3]
- cheB (BR63_05140): chemotaxis-specific protein-glutamate methyltransferase CheB [K03412; EC 3.1.1.61, 3.5.1.44]
- csrA (BR63_11665): carbon storage regulator [K03563]
- dltB (BR63_18005): membrane protein involved in D-alanine export [K03739]
- dltD (BR63_17990): D-alanine transfer protein [K03740]
- BR63_00395: Do family serine endopeptidase [K04771; EC 3.4.21.107]
- BR63_11170: trypsin-like serine protease [K04771; EC 3.4.21.107]
- BR63_12875: trypsin-like serine protease [K04771; EC 3.4.21.107]
- BR63_10955: Ni,Fe-hydrogenase I large subunit [K06281; EC 1.12.99.6]
- BR63_11510: cytochrome B [K06281; EC 1.12.99.6]
- BR63_10960: hydrogenase small subunit [K06282; EC 1.12.99.6]
- BR63_11505: hydrogenase small subunit [K06282; EC 1.12.99.6]
- phoR (BR63_01730): phosphate regulon sensor histidine kinase PhoR [K07636; EC 2.7.13.3]
- BR63_10670: HAMP domain-containing protein [K07651; EC 2.7.13.3]
- BR63_18955: HAMP domain-containing protein [K07651; EC 2.7.13.3]
- BR63_11780: response regulator [K07692]
- BR63_18300: hypothetical protein [K07698; EC 2.7.13.3]
- spo0A (BR63_03995): two-component system, response regulator, stage 0 sporulation protein A [K07699]
- BR63_01790: sensor histidine kinase [K07704; EC 2.7.13.3]
- BR63_02800: sensor histidine kinase [K07704; EC 2.7.13.3]
- BR63_08480: GAF domain-containing protein [K07704; EC 2.7.13.3]
- BR63_08865: sensor histidine kinase [K07704; EC 2.7.13.3]
- BR63_10655: sensor histidine kinase [K07704; EC 2.7.13.3]
- BR63_16290: GAF domain-containing protein [K07704; EC 2.7.13.3]
- BR63_18460: sensor histidine kinase [K07704; EC 2.7.13.3]
- atoS (BR63_08050): two-component system sensor histidine kinase AtoS [K07710; EC 2.7.13.3]
- BR63_11075: HAMP domain-containing protein [K07710; EC 2.7.13.3]
- BR63_11785: histidine kinase [K07777; EC 2.7.13.3]
- BR63_13175: hypothetical protein [K07794]
- BR63_00230: hypothetical protein [K07813]
- BR63_00260: hypothetical protein [K07813]
- BR63_15030: accessory regulator AgrB [K07813]
- BR63_14170: DctP family TRAP transporter solute-binding subunit [K11688]
- BR63_06675: TRAP transporter large permease subunit [K11690]
- BR63_14275: PAS domain-containing protein [K13533; EC 2.7.13.3]
- dltC (BR63_17985): D-alanine--poly(phosphoribitol) ligase subunit 2 [K14188; EC 6.1.1.13]
- BR63_17030: hypothetical protein [K20487; EC 2.7.13.3]
